A KEGG organism pathway
Organism: Alistipes putredinis (Prokaryotes > Bacteria > Bacteroidota > Alistipes)
Derived from the reference map by orthology, which does not show that the pathway is active here.

[Genes]
- L6V35_01380: glycoside hydrolase family 2 protein [K01190; EC 3.2.1.23]

This pathway is Other glycan degradation - Alistipes putredinis.
KEGG pathway aput00511
Class: Metabolism > Glycan biosynthesis and metabolism
